A KEGG organism pathway
Organism: Cimex lectularius (bed bug) (Eukaryotes > Animals > Insects > other Insecta)
Derived from the reference map by orthology, which does not show that the pathway is active here.

Reaction sequence 1:
1. Acetyl-CoA <=> Acetoacetyl-CoA. 2 Acetyl-CoA <=> CoA + Acetoacetyl-CoA (R00238, EC 2.3.1.9). Catalysed by acetyl-CoA C-acetyltransferase: Acat2 (106667774), Acat1 (106662170).
2. Acetoacetyl-CoA + Acetyl-CoA => (S)-3-Hydroxy-3-methylglutaryl-CoA. (S)-3-Hydroxy-3-methylglutaryl-CoA + CoA <=> Acetyl-CoA + H2O + Acetoacetyl-CoA (R01978, EC 2.3.3.10). Catalysed by hydroxymethylglutaryl-CoA synthase: 106663707.
3. (S)-3-Hydroxy-3-methylglutaryl-CoA => (R)-Mevalonate. (R)-Mevalonate + CoA + 2 NADP+ <=> (S)-3-Hydroxy-3-methylglutaryl-CoA + 2 NADPH + 2 H+ (R02082, EC 1.1.1.34). Catalysed by hydroxymethylglutaryl-CoA reductase (NADPH): 106665424, 106662464.
4. (R)-Mevalonate => (R)-5-Phosphomevalonate. ATP + (R)-Mevalonate <=> ADP + (R)-5-Phosphomevalonate (R02245, EC 2.7.1.36). Catalysed by mevalonate kinase: 106665044.
5. (R)-5-Phosphomevalonate => (R)-5-Diphosphomevalonate. ATP + (R)-5-Phosphomevalonate <=> ADP + (R)-5-Diphosphomevalonate (R03245, EC 2.7.4.2). Catalysed by phosphomevalonate kinase: 106669373.
6. (R)-5-Diphosphomevalonate => Isopentenyl diphosphate. ATP + (R)-5-Diphosphomevalonate <=> ADP + Orthophosphate + Isopentenyl diphosphate + CO2 (R01121, EC 4.1.1.33). Catalysed by diphosphomevalonate decarboxylase: Mvd (106669788).
7. Isopentenyl diphosphate <=> Dimethylallyl diphosphate (R01123, EC 5.3.3.2). Catalysed by isopentenyl-diphosphate Delta-isomerase: Idi (106661987).

Reaction sequence 2:
1. Dimethylallyl diphosphate + Isopentenyl diphosphate => Geranyl diphosphate. Dimethylallyl diphosphate + Isopentenyl diphosphate <=> Diphosphate + Geranyl diphosphate (R01658, EC 2.5.1.1). Catalysed by farnesyl diphosphate synthase: Fpps (106663309); geranylgeranyl diphosphate synthase, type III: qm (106667088).
2. Geranyl diphosphate + Isopentenyl diphosphate => trans,trans-Farnesyl diphosphate. Geranyl diphosphate + Isopentenyl diphosphate <=> Diphosphate + trans,trans-Farnesyl diphosphate (R02003, EC 2.5.1.10). Catalysed by farnesyl diphosphate synthase: Fpps; geranylgeranyl diphosphate synthase, type III: qm.
3. trans,trans-Farnesyl diphosphate + Isopentenyl diphosphate => Geranylgeranyl diphosphate. trans,trans-Farnesyl diphosphate + Isopentenyl diphosphate <=> Diphosphate + Geranylgeranyl diphosphate (R02061, EC 2.5.1.29). Catalysed by geranylgeranyl diphosphate synthase, type III: qm.

Further reactions:
trans,trans-Farnesyl diphosphate => ditrans,polycis-Polyprenyl diphosphate. trans,trans-Farnesyl diphosphate + n Isopentenyl diphosphate <=> ditrans,polycis-Polyprenyl diphosphate + n Diphosphate (R05556, EC 2.5.1.87). Catalysed by ditrans,polycis-polyprenyl diphosphate synthase: Dhdds (106661118); dehydrodolichyl diphosphate syntase complex subunit NUS1: Tango14 (106662915).
(2E,6E)-Farnesol <=> 2-trans,6-trans-Farnesal. (2E,6E)-Farnesol + NADP+ <=> 2-trans,6-trans-Farnesal + NADPH + H+ (R03264, EC 1.1.1.216). Catalysed by NADP+-dependent farnesol dehydrogenase: 106670299, 106662924, 106669481.
trans,trans-Farnesyl diphosphate => all-trans-Decaprenyl diphosphate. trans,trans-Farnesyl diphosphate + 7 Isopentenyl diphosphate <=> all-trans-Decaprenyl diphosphate + 7 Diphosphate (R09249, EC 2.5.1.91). Catalysed by decaprenyl-diphosphate synthase subunit 1: qless (106661461); decaprenyl-diphosphate synthase subunit 2: Pdss2 (106670200).
trans,trans-Farnesyl diphosphate => S-Farnesyl protein. trans,trans-Farnesyl diphosphate + Protein-cysteine <=> S-Farnesyl protein + Diphosphate (R09844, EC 2.5.1.58). Catalysed by protein farnesyltransferase subunit beta: Fntb (106665237); protein farnesyltransferase/geranylgeranyltransferase type-1 subunit alpha: Fnta (106670966).
S-Farnesyl protein => Protein C-terminal S-farnesyl-L-cysteine. S-Farnesyl protein + H2O <=> Protein C-terminal S-farnesyl-L-cysteine + Peptide (R09845, EC 3.4.24.84). Catalysed by STE24 endopeptidase: 106672501, 106662763; intramembrane prenyl-peptidase: Sras (106665428).
Protein C-terminal S-farnesyl-L-cysteine => Protein C-terminal S-farnesyl-L-cysteine methyl ester. S-Adenosyl-L-methionine + Protein C-terminal S-farnesyl-L-cysteine <=> S-Adenosyl-L-homocysteine + Protein C-terminal S-farnesyl-L-cysteine methyl ester (R04496, EC 2.1.1.100). Catalysed by protein-S-isoprenylcysteine O-methyltransferase: ste14 (106671913).
Farnesylcysteine => 2-trans,6-trans-Farnesal. Farnesylcysteine + Oxygen + H2O <=> 2-trans,6-trans-Farnesal + L-Cysteine + Hydrogen peroxide (R09562, EC 1.8.3.5, 1.8.3.6). Catalysed by prenylcysteine oxidase / farnesylcysteine lyase: 106672112.

Name of this pathway: Terpenoid backbone biosynthesis - Cimex lectularius (bed bug)
KEGG pathway clec00900
Class: Metabolism > Metabolism of terpenoids and polyketides

Terpenoids, also known as isoprenoids, are a large class of natural products consisting of isoprene (C5) units. There are two biosynthetic pathways, the mevalonate pathway and the non-mevalonate pathway or the MEP/DOXP pathway, for the terpenoid building blocks: isopentenyl diphosphate (IPP) and dimethylallyl diphosphate (DMAPP). The action of prenyltransferases then generates higher-order building blocks: geranyl diphosphate (GPP), farsenyl diphosphate (FPP), and geranylgeranyl diphosphate (GGPP), which are the precursors of monoterpenoids (C10), sesquiterpenoids (C15), and diterpenoids (C20), respectively. Condensation of these building blocks gives rise to the precursors of sterols (C30) and carotenoids (C40). The MEP/DOXP pathway is absent in higher animals and fungi, but in green plants the MEP/DOXP and mevalonate pathways co-exist in separate cellular compartments. The MEP/DOXP pathway, operating in the plastids, is responsible for the formation of essential oil monoterpenes and linalyl acetate, some sesquiterpenes, diterpenes, and carotenoids and phytol. The mevalonate pathway, operating in the cytosol, gives rise to triterpenes, sterols, and most sesquiterpenes.

Modules complete in this genome:
C10-C20 isoprenoid biosynthesis, non-plant eukaryotes (M00367)
C5 isoprenoid biosynthesis, mevalonate pathway (M00095)
